# Vesicle trafficking > post-Golgi trafficking > vesicle tethering

Organism: Oryza sativa Kitaake
Source: MapMan bin assignment (PLAZA 5.0)

Vesicle trafficking > post-Golgi trafficking > vesicle tethering > RAB-GTPase activities (42):
- OsKitaake08g219400
- OsKitaake03g281300
- OsKitaake03g392900
- OsKitaake03g395900
- OsKitaake03g041700
- OsKitaake01g301900
- OsKitaake05g227300
- OsKitaake01g399600
- OsKitaake01g325500
- OsKitaake03g070300
- OsKitaake06g183300
- OsKitaake07g241800
- OsKitaake01g209000
- OsKitaake07g149700
- OsKitaake04g162400
- OsKitaake04g322700
- OsKitaake05g004100
- OsKitaake01g272800
- OsKitaake02g225100
- OsKitaake09g172100
- OsKitaake07g084600
- OsKitaake05g241200
- OsKitaake01g089400
- OsKitaake05g227100
- OsKitaake02g270400
- OsKitaake05g264000
- OsKitaake06g259500
- OsKitaake10g112800
- OsKitaake10g077600
- OsKitaake01g056800
- OsKitaake10g051700
- OsKitaake09g055900
- OsKitaake09g034500
- OsKitaake07g061900
- OsKitaake12g221000
- OsKitaake05g188100
- OsKitaake04g142000
- OsKitaake03g410100
- OsKitaake05g004000
- OsKitaake10g119100
- OsKitaake06g281900
- OsKitaake03g037700

Vesicle trafficking > post-Golgi trafficking > vesicle tethering > Golgin-mediated tethering (7):
- OsKitaake01g322000
- OsKitaake03g311300
- OsKitaake04g289100
- OsKitaake05g260600
- OsKitaake07g138000
- OsKitaake08g139700
- OsKitaake12g164500

Vesicle trafficking > post-Golgi trafficking > vesicle tethering > RAB-GTPase activation (20):
OsKitaake09g164800 OsKitaake01g390800 OsKitaake08g239000 OsKitaake08g213900 OsKitaake10g160000 OsKitaake04g099700 OsKitaake08g150400 OsKitaake09g173000 OsKitaake02g377900 OsKitaake02g305500 OsKitaake07g167500 OsKitaake11g133100 OsKitaake01g000100 OsKitaake01g440700 OsKitaake08g119200 OsKitaake04g284954 OsKitaake03g135000 OsKitaake11g180100 OsKitaake06g241300 OsKitaake05g190600

Vesicle trafficking > post-Golgi trafficking > vesicle tethering > RAB-GTPase guanyl-nucleotide exchange (1):
- OsKitaake06g216000

Vesicle trafficking > post-Golgi trafficking > vesicle tethering > RAB-GTPase membrane association (17):
OsKitaake03g375800, OsKitaake09g014200, OsKitaake08g209700, OsKitaake01g068900, OsKitaake06g252200, OsKitaake05g106700, OsKitaake05g195800, OsKitaake01g385700, OsKitaake07g098200, OsKitaake03g333000, OsKitaake03g129300, OsKitaake01g120900, OsKitaake12g005700, OsKitaake05g184100, OsKitaake05g163600, OsKitaake01g399200, OsKitaake05g066500

Vesicle trafficking > post-Golgi trafficking > vesicle tethering > RAB5-RAB7-dependent pathway (11):
OsKitaake01g492900 OsKitaake03g041700 OsKitaake03g119600 OsKitaake03g281300 OsKitaake03g409900 OsKitaake06g229700 OsKitaake06g259500 OsKitaake08g158500 OsKitaake09g202400 OsKitaake10g112800 OsKitaake12g221000

Vesicle trafficking > post-Golgi trafficking > vesicle tethering > TRAPP-II complex-specific components (5):
- OsKitaake03g042400
- OsKitaake04g187900
- OsKitaake09g182300
- OsKitaake10g147500
- OsKitaake12g173201

Vesicle trafficking > post-Golgi trafficking > vesicle tethering > TRAPP-III-complex-specific components (3):
- OsKitaake02g203600
- OsKitaake02g308900
- OsKitaake03g366600

Vesicle trafficking > post-Golgi trafficking > vesicle tethering > GARP/EARP complexes (6):
- OsKitaake10g139100
- OsKitaake03g218000
- OsKitaake01g439800
- OsKitaake10g180500
- OsKitaake04g043000
- OsKitaake03g331100

Vesicle trafficking > post-Golgi trafficking > vesicle tethering > HOPS/CORVET tethering complexes (8):
- OsKitaake01g272100
- OsKitaake02g020200
- OsKitaake03g314900
- OsKitaake04g037000
- OsKitaake04g046100
- OsKitaake04g103200
- OsKitaake05g003000
- OsKitaake08g052800

Identifier: 22.3.4
Parent bin: Vesicle trafficking > post-Golgi trafficking
Child terms with annotated genes: Vesicle trafficking > post-Golgi trafficking > vesicle tethering > RAB-GTPase activities (42); Vesicle trafficking > post-Golgi trafficking > vesicle tethering > Golgin-mediated tethering (7); Vesicle trafficking > post-Golgi trafficking > vesicle tethering > RAB-GTPase activation (20); Vesicle trafficking > post-Golgi trafficking > vesicle tethering > RAB-GTPase guanyl-nucleotide exchange (1); Vesicle trafficking > post-Golgi trafficking > vesicle tethering > RAB-GTPase membrane association (17); Vesicle trafficking > post-Golgi trafficking > vesicle tethering > RAB5-RAB7-dependent pathway (11); Vesicle trafficking > post-Golgi trafficking > vesicle tethering > TRAPP-II complex-specific components (5); Vesicle trafficking > post-Golgi trafficking > vesicle tethering > TRAPP-III-complex-specific components (3); Vesicle trafficking > post-Golgi trafficking > vesicle tethering > GARP/EARP complexes (6); Vesicle trafficking > post-Golgi trafficking > vesicle tethering > HOPS/CORVET tethering complexes (8)
